Organism: Agrilactobacillus composti DSM 18527 = JCM 14202. Proteins placed by automatic annotation (unreviewed entries).

Sub-pathway: 2-hydroxy-3-oxobutyl phosphate from D-ribulose 5-phosphate
Step 1 of 1: 3,4-dihydroxy-2-butanone-4-phosphate synthase (EC 4.1.99.12). Genes: FC83_GL003250 (A0A0R1XTA7)
  D-ribulose 5-phosphate = (2S)-2-hydroxy-3-oxobutyl phosphate + formate + H(+) [RHEA:18457]
Step 1 of 1: 3,4-dihydroxy-2-butanone-4-phosphate synthase (EC 4.1.99.12); GTP cyclohydrolase II (EC 3.5.4.25). Genes: ribA (FC83_GL001433, X0PI66)
  D-ribulose 5-phosphate = (2S)-2-hydroxy-3-oxobutyl phosphate + formate + H(+) [RHEA:18457]
  GTP + 4 H2O = 2,5-diamino-6-hydroxy-4-(5-phosphoribosylamino)-pyrimidine + formate + 2 phosphate + 3 H(+) [RHEA:23704]

Sub-pathway: 5-amino-6-(D-ribitylamino)uracil from GTP
Step 2 of 4: diaminohydroxyphosphoribosylaminopyrimidine deaminase (EC 3.5.4.26); 5-amino-6-(5-phosphoribosylamino)uracil reductase (EC 1.1.1.193). Genes: FC83_GL001435 (X0QT04)
  2,5-diamino-6-hydroxy-4-(5-phosphoribosylamino)-pyrimidine + H2O + H(+) = 5-amino-6-(5-phospho-D-ribosylamino)uracil + NH4(+) [RHEA:21868]
  5-amino-6-(5-phospho-D-ribitylamino)uracil + NADP(+) = 5-amino-6-(5-phospho-D-ribosylamino)uracil + NADPH + H(+) [RHEA:17845]

Sub-pathway: riboflavin from 2-hydroxy-3-oxobutyl phosphate and 5-amino-6-(D-ribitylamino)uracil
Step 1 of 2: 6,7-dimethyl-8-ribityllumazine synthase (EC 2.5.1.78). Genes: ribH (FC83_GL001432, X0PUG4)
  (2S)-2-hydroxy-3-oxobutyl phosphate + 5-amino-6-(D-ribitylamino)uracil = 6,7-dimethyl-8-(1-D-ribityl)lumazine + phosphate + 2 H2O + H(+) [RHEA:26152]

Pathway: riboflavin biosynthesis (cofactor biosynthesis) in Agrilactobacillus composti DSM 18527 = JCM 14202.
